EMBL GEMs Verrucosispora sediminis CGMCC 4 3550: NAD Metabolism
Organism: Verrucosispora sediminis CGMCC 4 3550
3 reactions and 2 genes.
The model file names no subsystems; reactions are grouped by the subsystem or pathway that their identifiers have in BiGG, VMH, KEGG or MetaCyc, so a group may be only a fragment of its pathway.

reaction | equation | compartment | EC | gene rule | PMID
NADS2: Nicotinate-mononucleotide adenylyltransferase | ATP + Deamino-NAD+ + L-Glutamine + H2O => AMP + L-Glutamate + H+ + NAD+ + Diphosphate | cytosol | 6.3.5.1 | WP_093401578.1 | -
NMNHYD: Nicotinamide ribonucleotide phosphohydrolase | H2O + NMN => Phosphate + N Ribosylnicotinamide C11H15N2O5 | cytosol | 3.1.3.5 | - | -
PNP: Purine nucleoside phosphorylase | Phosphate + N Ribosylnicotinamide C11H15N2O5 <=> H+ + Nicotinamide + Alpha-D-Ribose 1-phosphate | cytosol | 2.4.2.1 | WP_093410059.1 | -

Genes: WP_093401578.1, WP_093410059.1